Organism: Allofrancisella guangzhouensis. Proteins placed by automatic annotation (unreviewed entries).

Sub-pathway: XMP from IMP
Step 1 of 1: IMP dehydrogenase (EC 1.1.1.205). Genes: guaB (SD28_06190, A0A0A8E6L9)
  IMP + NAD(+) + H2O = XMP + NADH + H(+) [RHEA:11708]

Pathway: XMP biosynthesis via de novo pathway (purine metabolism) in Allofrancisella guangzhouensis.
